Organism: Arabidopsis thaliana
Source: MapMan bin assignment (MapMan store resource 532)

Component (3):
ERF1-1, ERF1-2, ERF1-3

GTPase component (1):
AT1G18070

MapMan bin: RNA processing > RNA homeostasis > NMD Nonsense-Mediated Decay > eRF1-eRF3 aberrant mRNA detection complex
Identifier: 16.4.6.1
Parent bin: RNA processing > RNA homeostasis > NMD Nonsense-Mediated Decay
Child terms with annotated genes: RNA processing > RNA homeostasis > NMD Nonsense-Mediated Decay > eRF1-eRF3 aberrant mRNA detection complex > component eRF1 (3); RNA processing > RNA homeostasis > NMD Nonsense-Mediated Decay > eRF1-eRF3 aberrant mRNA detection complex > GTPase component eRF3 (1)
